Fructose and mannose metabolism in Hymenobacter sp. APR13
Subsystem of KBase model GCF_000737515.1, a genome-scale metabolic model of Hymenobacter sp. APR13. It holds 5 reactions and 5 genes.
The model file names no subsystems; reactions are grouped by the subsystem or pathway that their identifiers have in BiGG, VMH, KEGG or MetaCyc, so a group may be only a fragment of its pathway.

1. D-Fructose 1-phosphate D-glyceraldehyde-3-phosphate-lyase (rxn01870_c0), EC 4.1.2.13
   D-fructose-1-phosphate ⇌ Glycerone-phosphate + D-Glyceraldehyde  (cytosol)
   Genes: N008_RS07625
   KEGG R02568

2. GDP-L-fucose:NADP+ 4-oxidoreductase (3,5-epimerizing) (rxn03962_c0), EC 1.1.1.271
   NADP + GDP-L-fucose ⇌ NADPH + H+ + GDP-4-dehydro-D-rhamnose  (cytosol)
   Genes: N008_RS03865
   KEGG R05692

3. D-Mannose 6-phosphate 1,6-phosphomutase (rxn01329_c0), EC 5.4.2.8
   D-mannose-6-phosphate ⇌ D-Mannose1-phosphate  (cytosol)
   Genes: N008_RS05995
   KEGG R01818

4. GDP:D-mannose-1-phosphate guanylyltransferase (rxn00640_c0), EC 2.7.7.22
   GDP + D-Mannose1-phosphate ⇌ Phosphate + GDP-mannose  (cytosol)
   Genes: N008_RS12030
   KEGG R00883

5. GDP-mannose 4,6-hydro-lyase (GDP-4-dehydro-6-deoxy-D-mannose-forming) (rxn00642_c0), EC 4.2.1.47
   GDP-mannose → H2O + GDP-4-dehydro-D-rhamnose  (cytosol)
   Genes: N008_RS03860
   KEGG R00888